Amino acid metabolism > biosynthesis > glutamate family > histidine > bifunctional phosphoribosyl-ATP diphosphatase and phosphoribosyl-AMP cyclohydrolase
Saccharum spontaneum, MapMan bin assignment (PLAZA 5.0)

Identifier: 4.1.1.2.3
Parent bin: Amino acid metabolism > biosynthesis > glutamate family > histidine

Genes assigned to this bin (5):
- Sspon.03G0016630-1A
- Sspon.02G0045030-2C
- Sspon.02G0045030-1B
- Sspon.03G0016630-3C
- Sspon.03G0016630-2B
